A KEGG organism pathway
Organism: Scrofimicrobium appendicitidis (Prokaryotes > Bacteria > Actinomycetota > Scrofimicrobium)
The steps and any description are KEGG's general ones. This genome's genes are matched to them by orthology.
Only part of this genome's gene assignments is listed here.

Reactions
* L-Glutamate => L-Glutamyl-tRNA(Glu). tRNA(Glu) + L-Glutamate + ATP <=> L-Glutamyl-tRNA(Glu) + Diphosphate + AMP (R05578, EC 6.1.1.17). Catalysed by glutamyl-tRNA synthetase: gltX (SAC06_03595), gluQRS (SAC06_09675).
* Protoporphyrin => Heme. Protoporphyrin + Fe2+ <=> Heme + 2 H+ (R00310, EC 4.98.1.1). Catalysed by protoporphyrin/coproporphyrin ferrochelatase: hemH (SAC06_02835).
* Coproporphyrin III => Fe-coproporphyrin III. Fe-coproporphyrin III + 2 H+ <=> Coproporphyrin III + Fe2+ (R11329, EC 4.99.1.9). Catalysed by protoporphyrin/coproporphyrin ferrochelatase: hemH.
* Bilirubin beta-diglucuronide => D-Urobilinogen. Bilirubin beta-diglucuronide + 2 H2O + 3 Reduced acceptor <=> D-Urobilinogen + 2 D-Glucuronate + 3 Acceptor (R04979, EC 3.2.1.31). Catalysed by beta-glucuronidase: uidA (SAC06_06205).

Name of this pathway: Porphyrin metabolism - Scrofimicrobium appendicitidis
KEGG pathway sapp00860
Class: Metabolism > Metabolism of cofactors and vitamins
